One subsystem of EMBL GEMs Sulfitobacter mediterraneus KCTC 32188, a genome-scale metabolic model of Sulfitobacter mediterraneus KCTC 32188: 52 reactions and 46 genes.
The model file names no subsystems; reactions are grouped by the subsystem or pathway that their identifiers have in BiGG, VMH, KEGG or MetaCyc, so a group may be only a fragment of its pathway.

1. 2 Phosphoglycolate transport inout via proton symport
   H+ [extracellular space] + 2-Phosphoglycolate [extracellular space] <=> 2-Phosphoglycolate [cytosol] + H+ [cytosol]

2. 3  AMP transport inout via proton symport
   3'-AMP [extracellular space] + H+ [extracellular space] <=> H+ [cytosol] + 3'-AMP [cytosol]

3. 3  CMP transport in via proton symport
   3'-cmp [extracellular space] + H+ [extracellular space] <=> H+ [cytosol] + 3'-cmp [cytosol]

4. Guanosine 3  phsophate transport inout via proton symport
   3'-GMP [extracellular space] + H+ [extracellular space] <=> H+ [cytosol] + 3'-GMP [cytosol]

5. 3  UMP transport in via proton symport
   3'-UMP [extracellular space] + H+ [extracellular space] <=> H+ [cytosol] + 3'-UMP [cytosol]

6. L-arabinose transport via proton symport
   L-Arabinose [extracellular space] + H+ [extracellular space] <=> L-Arabinose [cytosol] + H+ [cytosol]
   Genes: WP_037917428.1

7. L asparagine reversible transport via proton symport
   L-Asparagine [extracellular space] + H+ [extracellular space] <=> L-Asparagine [cytosol] + H+ [cytosol]

8. Cadminum transport out via antiport
   Cadmium [cytosol] + H+ [extracellular space] + Potassium [extracellular space] => H+ [cytosol] + Potassium [cytosol] + Cadmium [extracellular space]
   Genes: WP_025049837.1

9. Choline sulfate transport in via ABC system
   ATP [cytosol] + H2O [cytosol] + Choline sulfate [extracellular space] => ADP [cytosol] + H+ [cytosol] + Phosphate [cytosol] + Choline sulfate [cytosol]

10. Citrate transport in via Ni complex
   Citrate [extracellular space] + H+ [extracellular space] + Nickel [extracellular space] => Citrate [cytosol] + H+ [cytosol] + Nickel [cytosol]

11. Cobalt (Co+2) transport via diffusion (extracellular to cytoplasm)
   Co2+ [cytosol] <=> Co2+ [extracellular space]
   Genes: WP_025047129.1

12. Diacetyl transport out via proton antiport
   H+ [extracellular space] + Diacetyl [cytosol] => H+ [cytosol] + Diacetyl [extracellular space]

13. D-alanine transport via proton symport
   D-Alanine [extracellular space] + H+ [extracellular space] <=> D-Alanine [cytosol] + H+ [cytosol]
   Genes: WP_025048491.1

14. Dodecanoate transport via proton symport
   Dodecanoate (n-C12:0) [periplasm] + H+ [periplasm] => Dodecanoate (n-C12:0) [cytosol] + H+ [cytosol]
   Genes: WP_025049230.1

15. D-serine transport via proton symport
   H+ [extracellular space] + D-Serine [extracellular space] <=> H+ [cytosol] + D-Serine [cytosol]
   Genes: WP_025048491.1

16. 1-deoxy-d-xyluose transport
   1-deoxy-D-xylulose [extracellular space] <=> 1-deoxy-D-xylulose [periplasm]

17. D-fructose transport via PEP:Pyr PTS
   Phosphoenolpyruvate [cytosol] + D-Fructose [extracellular space] => D-Fructose 1-phosphate [cytosol] + Pyruvate [cytosol]
   Genes: WP_025047365.1

18. D-galactonate transport via proton symport, reversible
   D-Galactonate [extracellular space] + H+ [extracellular space] <=> D-Galactonate [cytosol] + H+ [cytosol]

19. D galactose transport in via proton symport
   D-Galactose [extracellular space] + H+ [extracellular space] => D-Galactose [cytosol] + H+ [cytosol]
   Genes: WP_037917428.1

20. D-glucose transport via ABC system, EC 3.6.3.17
   ATP [cytosol] + H2O [cytosol] + D-Glucose [extracellular space] => ADP [cytosol] + D-Glucose [cytosol] + H+ [cytosol] + Phosphate [cytosol]
   Genes: WP_025046705.1 and WP_025048450.1 and WP_025049771.1

21. D-gluconate transport via proton symport, reversible
   D-Gluconate [extracellular space] + H+ [extracellular space] <=> D-Gluconate [cytosol] + H+ [cytosol]

22. L-glutamate transport via ABC system, EC 3.6.3.21
   ATP [cytosol] + H2O [cytosol] + L-Glutamate [extracellular space] => ADP [cytosol] + L-Glutamate [cytosol] + H+ [cytosol] + Phosphate [cytosol]
   Genes: WP_025047501.1 and JNX02_RS16775 [WP_025047502_1]

23. Glycine transport via ABC system
   ATP [cytosol] + H2O [cytosol] + Glycine [periplasm] => ADP [cytosol] + Glycine [cytosol] + H+ [cytosol] + Phosphate [cytosol]
   Genes: WP_025046835.1 and WP_025048061.1 and WP_025048063.1 and WP_025048064.1

24. Glycine betaine transport via ABC system
   ATP [cytosol] + H2O [cytosol] + Glycine betaine [extracellular space] => ADP [cytosol] + Glycine betaine [cytosol] + H+ [cytosol] + Phosphate [cytosol]
   Genes: WP_025046506.1 and WP_025049972.1 and WP_025049975.1

25. Glycine betaine transport via proton symport, reversible
   Glycine betaine [extracellular space] + H+ [extracellular space] <=> Glycine betaine [cytosol] + H+ [cytosol]
   Genes: WP_025046451.1

26. L lysine transport out via proton antiport reversible
   L-Lysine [cytosol] + H+ [extracellular space] => H+ [cytosol] + L-Lysine [extracellular space]
   Genes: WP_025046942.1

27. MALTHPabc
   ATP [cytosol] + H2O [cytosol] + Maltoheptaose [extracellular space] => ADP [cytosol] + H+ [cytosol] + Maltoheptaose [cytosol] + Phosphate [cytosol]
   Genes: WP_025046705.1 and WP_025048450.1 and WP_025049771.1

28. MAN6P transport inout via proton symport
   H+ [extracellular space] + D-Mannose 6-phosphate [extracellular space] <=> H+ [cytosol] + D-Mannose 6-phosphate [cytosol]

29. Magnesium transport in/out via permease (no H+)
   Magnesium [extracellular space] => Magnesium [cytosol]
   Genes: WP_025047129.1 or mgtE [WP_025047752_1]

30. Manganese transport via ABC system, EC 3.6.3.35
   ATP [cytosol] + H2O [cytosol] + Mn2+ [extracellular space] => ADP [cytosol] + H+ [cytosol] + Mn2+ [cytosol] + Phosphate [cytosol]
   Genes: WP_025049468.1 and WP_025049469.1 and WP_025049470.1 and WP_037918834.1

31. Ammonia ireversible transport (periplasm)
   H+ [periplasm] + Ammonium [periplasm] => H+ [cytosol] + Ammonium [cytosol]
   Genes: WP_025047150.1

32. O-antigen unit (O5) translocase
   H+ [periplasm] + Undecaprenyl diphosphate galactose-rhamnose-mannose-abequose-acetyl [cytosol] => H+ [cytosol] + Undecaprenyl diphosphate galactose-rhamnose-mannose-abequose-acetyl [periplasm]

33. O-antigen unit (O5) translocase
   Undecaprenyl diphosphate galactose-rhamnose-mannose-abequose-acetyl [periplasm] => Undecaprenyl diphosphate galactose-rhamnose-mannose-abequose-acetyl [extracellular space]

34. Pdima translocase
   Phthiocerol dimycocerosate A (Mtb) [cytosol] => Phthiocerol dimycocerosate A (Mtb) [extracellular space]

35. Phosphate transport via ABC system, EC 3.6.3.27
   ATP [cytosol] + H2O [cytosol] + Phosphate [extracellular space] => ADP [cytosol] + H+ [cytosol] + 2 Phosphate [cytosol]
   Genes: pstB [WP_025046331_1]

36. L-proline transport via ABC system
   ATP [cytosol] + H2O [cytosol] + L-Proline [extracellular space] => ADP [cytosol] + H+ [cytosol] + Phosphate [cytosol] + L-Proline [cytosol]
   Genes: WP_025046506.1 and WP_025049972.1 and WP_025049975.1

37. Putrescine transport via ABC system, EC 3.6.3.31
   ATP [cytosol] + H2O [cytosol] + Putrescine [extracellular space] => ADP [cytosol] + H+ [cytosol] + Phosphate [cytosol] + Putrescine [cytosol]
   Genes: WP_025049287.1 and WP_025049288.1 and WP_025049289.1 and JNX02_RS14030 [WP_025049290_1]

38. Raffinose transport in via proton symport
   H+ [extracellular space] + Raffinose [extracellular space] => H+ [cytosol] + Raffinose [cytosol]

39. D-ribose transport via ABC system, EC 3.6.3.17
   ATP [cytosol] + H2O [cytosol] + D-Ribose [extracellular space] => ADP [cytosol] + H+ [cytosol] + Phosphate [cytosol] + D-Ribose [cytosol]
   Genes: WP_025046705.1 and WP_025048450.1 and WP_025049771.1

40. Sulfate transport in via proton symport
   H+ [extracellular space] + Sulfate [extracellular space] => H+ [cytosol] + Sulfate [cytosol]
   Genes: JNX02_RS00435 [WP_025046415_1] or WP_025047237.1

41. Sulfur diffusion
   Sulfur [extracellular space] <=> Sulfur [cytosol]
   Genes: none (spontaneous)

42. Sulfate transport via ABC system, EC 3.6.3.25
   ATP [cytosol] + H2O [cytosol] + Sulfate [extracellular space] => ADP [cytosol] + H+ [cytosol] + Phosphate [cytosol] + Sulfate [cytosol]
   Genes: WP_025047237.1

43. Thiamine transport via ABC system
   ATP [cytosol] + H2O [cytosol] + Thiamin [extracellular space] => ADP [cytosol] + H+ [cytosol] + Phosphate [cytosol] + Thiamin [cytosol]
   Genes: WP_025047255.1 and WP_025047256.1 and WP_025047257.1

44. Trehalose  transport via ABC system
   ATP [cytosol] + H2O [cytosol] + Trehalose [extracellular space] => ADP [cytosol] + H+ [cytosol] + Phosphate [cytosol] + Trehalose [cytosol]
   Genes: WP_025046705.1 and WP_025048450.1 and WP_025049771.1

45. Thiosulfate transport via ABC system, EC 3.6.3.25
   ATP [cytosol] + H2O [cytosol] + Thiosulfate [extracellular space] => ADP [cytosol] + H+ [cytosol] + Phosphate [cytosol] + Thiosulfate [cytosol]
   Genes: WP_025047237.1

46. Tetradecanoate transport via proton symport
   H+ [periplasm] + Tetradecanoate (n-C14:0) [periplasm] => H+ [cytosol] + Tetradecanoate (n-C14:0) [cytosol]
   Genes: WP_025049230.1

47. Xanthine transport in via proton symport
   H+ [extracellular space] + Xanthine [extracellular space] => H+ [cytosol] + Xanthine [cytosol]
   Genes: WP_025049475.1

48. D-xylose transport via ABC system
   ATP [cytosol] + H2O [cytosol] + D-Xylose [extracellular space] => ADP [cytosol] + H+ [cytosol] + Phosphate [cytosol] + D-Xylose [cytosol]
   Genes: (WP_025046705.1 and WP_025048450.1 and WP_025049771.1) or (WP_025047542.1 and WP_025047543.1 and WP_025047544.1) or (JNX02_RS16035 [WP_025049646_1] and WP_025049647.1 and WP_025049648.1 and WP_037918915.1 and WP_037918917.1)

49. D-xylose transport in via proton symport
   H+ [extracellular space] + D-Xylose [extracellular space] => H+ [cytosol] + D-Xylose [cytosol]
   Genes: WP_037917428.1

50. Zinc transport out via antiport
   Zinc [cytosol] + H+ [extracellular space] + Potassium [extracellular space] => H+ [cytosol] + Potassium [cytosol] + Zinc [extracellular space]
   Genes: WP_025049837.1

51. Copper transport via ABC system, EC 3.6.3.4
   ATP [cytosol] + H2O [cytosol] + Cu2+ [extracellular space] => ADP [cytosol] + Cu2+ [cytosol] + H+ [cytosol] + Phosphate [cytosol]

52. Copper export via ATPase, EC 3.6.3.4
   ATP [cytosol] + Cu2+ [cytosol] + H2O [cytosol] => ADP [cytosol] + H+ [cytosol] + Phosphate [cytosol] + Cu2+ [extracellular space]
   Genes: WP_025048618.1

Subsystem: Transport